# Toxoplasmosis - Budorcas taxicolor (takin)
KEGG pathway btax05145
Organism: Budorcas taxicolor (takin) (Eukaryotes > Animals > Mammals > Artiodactyla)
Genes are placed on KEGG's reference pathway by orthology. The organism may not use every step.
Class: Human Diseases > Infectious disease: parasitic

Interactions and regulation (reference wiring, genes placed by orthology)
- Key: -> activation, -| inhibition, => induced expression, =| repressed expression, --- binding, -+- dissociation, ..> indirect effect, -/- lost interaction, ... state change.
- IFNG --- IFNGR1/IFNGR2
- IFNGR1/IFNGR2 --- JAK1/JAK2
- JAK1/JAK2 -> STAT1 (phosphorylation)
- STAT1 -> CIITA
- STAT1 => NOS2
- CIITA => 128055329 [MHC2] group (128055329 [MHC2], 128055330 [MHC2], 128055331 [MHC2], 128055332 [MHC2], 128055370 [MHC2], 128055541 [MHC2], 128055605 [MHC2], 128055814 [MHC2], 128056011 [MHC2], 128056359 [MHC2], 128056564 [MHC2], 128056652 [MHC2], 128056806 [MHC2], 128056812 [MHC2])
- LY96 --- TLR4
- TLR4 -> MYD88
- MYD88 -> IRAK1/IRAK4
- IRAK1/IRAK4 -> TRAF6
- TRAF6 -> the complex of TAB1/TAB2 + MAP3K7
- SOCS1 -| JAK1/JAK2 (binding/association)
- LAMC1 group (LAMC1, LAMB1, LAMA2, LAMA1, LAMA5, LAMA3, LAMA4, LAMB2, LAMB3, LAMB4, LAMC2, LAMC3, 128045013 [LAMB2]) --- ITGA6/ITGB1
- HSPA6 group (HSPA6, HSPA8, 128055080 [HSPA1_6_8], 128055295 [HSPA1_6_8]) --- TLR2
- TLR2 -> MYD88
- MAP3K7 -> MAP2K3/MAP2K6; CHUK/IKBKB/IKBKG (phosphorylation)
- MAP3K7 -> MAPK8/MAPK10/MAPK9; MAPK3/MAPK1 (phosphorylation, indirect effect)
- MAP2K3/MAP2K6 -> MAPK11 group (MAPK11, MAPK12, MAPK14, MAPK13) (phosphorylation)
- CHUK/IKBKB/IKBKG phosphorylates NFKBIA/NFKBIB
- NFKBIA/NFKBIB -+- NFKB1/RELA
- NFKB1/RELA => NOS2; IL12A/IL12B; TNF; BCL2/BCL2L1/128059210 [BCL2L1]; BIRC2 group (BIRC2, BIRC3, XIAP, BIRC7)
- BIRC2 group -| CASP9; CASP3
- CASP9 -> CASP3
- TNF --- TNFRSF1A
- TNFRSF1A -> CASP8 (indirect effect)
- CASP8 -> CASP3
- CD40LG --- CD40
- CD40 => IL12A/IL12B (indirect effect)
- GNAI3 group (GNAI3, GNAI1, GNAI2, GNAO1) -> PIK3CG/PIK3R5/PIK3R6 (indirect effect)
- PIK3CG/PIK3R5/PIK3R6 -> PDPK1 via Phosphatidylinositol-3,4,5-trisphosphate
- PDPK1 -> AKT3/AKT2/AKT1 (phosphorylation)
- AKT3/AKT2/AKT1 -| BAD (phosphorylation)
- 128046227 [CYC] group (128046227 [CYC], 128053843 [CYC], 128053924 [CYC], 128054019 [CYC], 128069489 [CYC]) -> CASP9
- PPIF -> 128049778 [CCR5]
- 128049778 [CCR5] -> GNAI3 group
- GNAI3 group => IL12A/IL12B (indirect effect)
- ALOX5 is linked to Lipoxin A4 (relation type not given)
- IL10 --- IL10RA
- IL10RA --- JAK1/TYK2
- JAK1/TYK2 -> STAT3 (phosphorylation)
- STAT3 =| IL12A/IL12B (indirect effect)

Genes
- ALOX5 (128048043): polyunsaturated fatty acid 5-lipoxygenase [K00461; EC 1.13.11.34]
- BAD (128068977): bcl2-associated agonist of cell death [K02158]
- BCL2 (128067358): apoptosis regulator Bcl-2 isoform X1 [K02161]
- CASP3 (128068336): caspase-3 [K02187; EC 3.4.22.56]
- NFKB1 (128049417): nuclear factor NF-kappa-B p105 subunit isoform X1 [K02580]
- NFKBIB (128063416): NF-kappa-B inhibitor beta [K02581]
- TNF (128056772): tumor necrosis factor [K03156]
- TNFRSF1A (128047668): tumor necrosis factor receptor superfamily member 1A isoform X1 [K03158]
- CD40 (128058688): tumor necrosis factor receptor superfamily member 5 [K03160]
- CD40LG (128070488): CD40 ligand [K03161]
- TRAF6 (128060227): TNF receptor-associated factor 6 [K03175; EC 2.3.2.27]
- HSPA6 (128044370): heat shock 70 kDa protein 6 [K03283]
- 128055080: heat shock 70 kDa protein 1A [K03283]
- 128055295: heat shock 70 kDa protein 1-like [K03283]
- HSPA8 (128061031): heat shock cognate 71 kDa protein isoform X1 [K03283]
- 128049778: C-C chemokine receptor type 5 [K04180]
- MAPK3 (128043958): mitogen-activated protein kinase 3 [K04371; EC 2.7.11.24]
- MAPK1 (128062160): mitogen-activated protein kinase 1 [K04371; EC 2.7.11.24]
- CASP8 (128064775): caspase-8 [K04398; EC 3.4.22.61]
- CASP9 (128061241): caspase-9 [K04399; EC 3.4.22.62]
- TAB1 (128049014): TGF-beta-activated kinase 1 and MAP3K7-binding protein 1 [K04403]
- TAB2 (128053126): TGF-beta-activated kinase 1 and MAP3K7-binding protein 2 [K04404]
- MAP3K7 (128053252): mitogen-activated protein kinase kinase kinase 7 [K04427; EC 2.7.11.25]
- MAP2K3 (128064641): dual specificity mitogen-activated protein kinase kinase 3 isoform X1 [K04432; EC 2.7.12.2]
- MAP2K6 (128065178): dual specificity mitogen-activated protein kinase kinase 6 isoform X1 [K04433; EC 2.7.12.2]
- MAPK8 (128047244): mitogen-activated protein kinase 8 isoform X1 [K04440; EC 2.7.11.24]
- MAPK10 (128049619): mitogen-activated protein kinase 10 [K04440; EC 2.7.11.24]
- MAPK9 (128051495): mitogen-activated protein kinase 9 isoform X1 [K04440; EC 2.7.11.24]
- MAPK11 (128047426): mitogen-activated protein kinase 11 [K04441; EC 2.7.11.24]
- MAPK12 (128048391): mitogen-activated protein kinase 12 [K04441; EC 2.7.11.24]
- MAPK14 (128055294): mitogen-activated protein kinase 14 [K04441; EC 2.7.11.24]
- MAPK13 (128055801): mitogen-activated protein kinase 13 [K04441; EC 2.7.11.24]
- JAK2 (128052316): tyrosine-protein kinase JAK2 [K04447; EC 2.7.10.2]
- AKT3 (128061491): RAC-gamma serine/threonine-protein kinase [K04456; EC 2.7.11.1]
- AKT2 (128063870): RAC-beta serine/threonine-protein kinase [K04456; EC 2.7.11.1]
- AKT1 (128067048): RAC-alpha serine/threonine-protein kinase [K04456; EC 2.7.11.1]
- CHUK (128067677): inhibitor of nuclear factor kappa-B kinase subunit alpha isoform X1 [K04467; EC 2.7.11.10]
- GNAO1 (128062941): guanine nucleotide-binding protein G(o) subunit alpha [K04534]
- BCL2L1 (128058470): bcl-2-like protein 1 [K04570]
- 128059210: LOW QUALITY PROTEIN: bcl-2-like protein 1 [K04570]
- GNAI3 (128044413): guanine nucleotide-binding protein G(i) subunit alpha-3 [K04630]
- GNAI1 (128046449): guanine nucleotide-binding protein G(i) subunit alpha-1 [K04630]
- GNAI2 (128057155): guanine nucleotide-binding protein G(i) subunit alpha-2 [K04630]
- IFNG (128048506): interferon gamma [K04687]
- STAT3 (128065049): signal transducer and activator of transcription 3 isoform X1 [K04692]
- SOCS1 (128043765): suppressor of cytokine signaling 1 [K04694]
- XIAP (128070186): E3 ubiquitin-protein ligase XIAP [K04725; EC 2.3.2.27]
- MYD88 (128049046): myeloid differentiation primary response protein MyD88 [K04729]
- IRAK1 (128069805): interleukin-1 receptor-associated kinase 1 [K04730; EC 2.7.11.1]
- IRAK4 (128048533): interleukin-1 receptor-associated kinase 4 [K04733; EC 2.7.11.1]
- NFKBIA (128066643): NF-kappa-B inhibitor alpha [K04734]
- RELA (128068546): transcription factor p65 [K04735]
- IFNGR1 (128053263): interferon gamma receptor 1 isoform X1 [K05132]
- IFNGR2 (128047334): interferon gamma receptor 2 [K05133]
- IL10RA (128060929): interleukin-10 receptor subunit alpha [K05134]
- LY96 (128059512): lymphocyte antigen 96 [K05400]
- IL12A (128050368): interleukin-12 subunit alpha isoform X1 [K05406]
- IL12B (128051514): interleukin-12 subunit beta [K05425]
- IL10 (128061792): interleukin-10 [K05443]
- LAMC1 (128061859): laminin subunit gamma-1 [K05635]
- LAMB1 (128046398): laminin subunit beta-1 [K05636]
- LAMA2 (128053075): laminin subunit alpha-2 [K05637]
- LAMA1 (128067370): laminin subunit alpha-1 [K05637]
- ITGB1 (128058839): integrin beta-1 isoform X1 [K05719]
- LAMA5 (128058740): laminin subunit alpha-5 [K06240]
- LAMA3 (128067291): laminin subunit alpha-3 [K06240]
- LAMA4 (128053220): laminin subunit alpha-4 [K06241]
- 128045013: laminin, beta 2 [K06243]
- LAMB2 (128053060): laminin subunit beta-2 isoform X1 [K06243]
- LAMB3 (128061642): laminin subunit beta-3 [K06244]
- LAMB4 (128046270): LOW QUALITY PROTEIN: laminin subunit beta-4 [K06245]
- LAMC2 (128061574): laminin subunit gamma-2 [K06246]
- LAMC3 (128056135): laminin subunit gamma-3 [K06247]
- PDPK1 (128060129): 3-phosphoinositide-dependent protein kinase 1 [K06276; EC 2.7.11.1]
- ITGA6 (128063440): integrin alpha-6 isoform X1 [K06485]
- 128055329: MHC class II antigen [K06752]
- 128055330: MHC class II antigen [K06752]
- 128055331: MHC class II antigen [K06752]
- 128055332: MHC class II antigen [K06752]
- 128055370: MHC class II antigen [K06752]
- 128055541: MHC class II antigen [K06752]
- 128055605: MHC class II antigen [K06752]
- 128055814: MHC class II antigen [K06752]
- 128056011: MHC class II antigen [K06752]
- 128056359: MHC class II antigen [K06752]
- 128056564: MHC class II antigen [K06752]
- 128056652: MHC class II antigen [K06752]
- 128056806: MHC class II antigen [K06752]
- 128056812: MHC class II antigen [K06752]
- IKBKB (128068238): inhibitor of nuclear factor kappa-B kinase subunit beta isoform X1 [K07209; EC 2.7.11.10]
- IKBKG (128069947): NF-kappa-B essential modulator isoform X1 [K07210]
- CIITA (128069890): MHC class II transactivator [K08060; EC 2.7.11.1]
- 128046227: cytochrome c [K08738]
- 128053843: cytochrome c [K08738]
- 128053924: cytochrome c [K08738]
- 128054019: cytochrome c [K08738]
- 128069489: cytochrome c [K08738]
- PPIF (128047614): peptidyl-prolyl cis-trans isomerase F, mitochondrial [K09565; EC 5.2.1.8]
- TLR2 (128062410): toll-like receptor 2 [K10159]
- TLR4 (128052396): toll-like receptor 4 [K10160]
- JAK1 (128044816): tyrosine-protein kinase JAK1 [K11217; EC 2.7.10.2]
- TYK2 (128050301): non-receptor tyrosine-protein kinase TYK2 isoform X1 [K11219; EC 2.7.10.2]
- STAT1 (128071221): signal transducer and activator of transcription 1-alpha/beta [K11220]
- LDLR (128050700): low-density lipoprotein receptor [K12473]
- NOS2 (128065005): nitric oxide synthase, inducible [K13241; EC 1.14.13.39]
- TGFB1 (128063320): transforming growth factor beta-1 proprotein [K13375]
- TGFB2 (128061503): transforming growth factor beta-2 proprotein [K13376]
- TGFB3 (128053888): transforming growth factor beta-3 proprotein [K13377]
- BIRC2 (128060118): LOW QUALITY PROTEIN: baculoviral IAP repeat-containing protein 2 [K16060]
- BIRC3 (128060491): baculoviral IAP repeat-containing protein 3 [K16060]
- BIRC7 (128058773): baculoviral IAP repeat-containing protein 7 [K16061]
- PIK3CG (128046735): phosphatidylinositol 4,5-bisphosphate 3-kinase catalytic subunit gamma isoform [K21289; EC 2.7.1.153]
- PIK3R5 (128065234): phosphoinositide 3-kinase regulatory subunit 5 [K21290]
- PIK3R6 (128065366): phosphoinositide 3-kinase regulatory subunit 6 [K21290]
